335286.3 (emmamglass/ProbioticsAndWomensHealth): Selenocompound metabolism
Organism: Brucella oryzae
10 reactions and 26 genes.
The model file names no subsystems; reactions are grouped by the subsystem or pathway that their identifiers have in BiGG, VMH, KEGG or MetaCyc, so a group may be only a fragment of its pathway.
Identifiers like oan:Oant_2113 are KEGG genes, often of other species, which seem to stand in for this genome's matching genes.

1. Hydrogen selenide:NADP+ oxidoreductase, EC 1.8.1.-, 1.8.1.9
   Selenite + 3 NADPH + 4 H+ ⇌ Selenide + 3 H2O + 3 NADP  (cytosol)
   Genes: oan:Oant_2113 or ipo:Ilyop_2474 or mhad:B586_16720 or oan:Oant_1664 or nbg:DV706_11520 or mkn:MKAN_27165

2. Selenide,Water Dikinase, EC 2.7.9.3
   H2O + ATP + Selenide ⇌ Phosphate + AMP + H+ + Selenophosphate  (cytosol)
   Genes: oan:Oant_2860

3. Selenocysteine synthase, EC 2.9.1.1
   Selenophosphate + L-Seryl-tRNA(Sec) ⇌ L-Selenocysteinyl-tRNA(Sec) + Phosphate + 2 H+  (cytosol)
   Genes: oan:Oant_2867 or atu:Atu3263

4. methaneselenol:NADP+ oxidoreductase, EC 1.8.1.9
   Methylselenic acid + 2 NADPH + 3 H+ ⇌ Methaneselenol + 2 H2O + 2 NADP  (cytosol)
   Genes: oan:Oant_2113 or ipo:Ilyop_2474 or mhad:B586_16720 or oan:Oant_1664 or nbg:DV706_11520 or mkn:MKAN_27165

5. Se-methyl-L-selenocysteine methaneselenol-lyase (deaminating; pyruvate-forming), EC 4.4.1.16
   H2O + Se-Methylselenocysteine ⇌ NH3 + Pyruvate + Methaneselenol  (cytosol)
   Genes: oan:Oant_4374

6. Selenocystathionine L-homocysteine-lyase (deaminating), EC 4.4.1.8
   H2O + Selenocystathionine ⇌ NH3 + Pyruvate + Selenohomocysteine  (cytosol)
   Genes: fno:Fnod_0217 or oan:Oant_2559

7. 5-methyltetrahydropteroyltri-L-glutamate:L-selenohomocysteine Se-methyltransferase, EC 2.1.1.13, 2.1.1.14
   5-Methyltetrahydropteroyltri-L-glutamate + Selenohomocysteine ⇌ Tetrahydropteroyltri-L-glutamate + Selenomethionine  (cytosol)
   Genes: daa:AKL17_2636 or oan:Oant_0197

8. Selenomethionine methanethiol-lyase (deaminating), EC 4.4.1.1, 4.4.1.11
   Selenomethionine + H2O ⇌ Methaneselenol + NH3 + 2-Oxobutyrate  (cytosol)
   Genes: oan:Oant_4374 or oan:Oant_1017

9. ATP:selenate adenylyltransferase, EC 2.7.7.4
   Selenate + ATP ⇌ PPi + Adenylylselenate  (cytosol)
   Genes: gak:X907_0578 or oan:Oant_0201 or mee:DA075_27050 or anc:GBB76_10480 or rpt:Rpal_0824 or atn:FM020_11250 or sno:Snov_3279 or pmob:HG718_01310 or oan:Oant_0200 or actp:B6G06_02445

10. O-phosphorylhomoserine phosphate-lyase (adding selenocysteine), EC 2.5.1.48
   O-Phosphorylhomoserine + Selenocysteine ⇌ Phosphate + Selenocystathionine  (cytosol)
   Genes: ret:RHE_PE00244

Genes: oan:Oant_2113, ipo:Ilyop_2474, mhad:B586_16720, oan:Oant_1664, nbg:DV706_11520, mkn:MKAN_27165, oan:Oant_4374, oan:Oant_1017, gak:X907_0578, oan:Oant_0201, mee:DA075_27050, anc:GBB76_10480, rpt:Rpal_0824, atn:FM020_11250, sno:Snov_3279, pmob:HG718_01310, oan:Oant_0200, actp:B6G06_02445, oan:Oant_2867, atu:Atu3263, fno:Fnod_0217, oan:Oant_2559, ret:RHE_PE00244, daa:AKL17_2636, oan:Oant_0197, oan:Oant_2860